Amino acid metabolism > degradation > cysteine > cysteine desulfhydrase
Lonicera japonica, MapMan bin assignment (PLAZA 5.0)

Identifier: 4.2.6.3
Parent bin: Amino acid metabolism > degradation > cysteine

Genes assigned to this bin (3):
- Lj9E231T0
- Lj5P137T52
- Lju99C5T5
